Protein biosynthesis > ribosome biogenesis > large ribosomal subunit (LSU) > LSU proteome > component RPL32
Chlamydomonas reinhardtii, MapMan bin assignment (PLAZA 5.0)

Identifier: 17.1.2.1.33
Parent bin: Protein biosynthesis > ribosome biogenesis > large ribosomal subunit (LSU) > LSU proteome

Genes assigned to this bin (1):
- CHLRE_06g289550v5 (ribosomal protein L32)
